Glycolysis in Fuscovulum blasticum 285

Genome GCF_003071405.1 (Alphaproteobacteria); 11 of 18 orthologous groups present.

- Glk, Glucokinase (COG0837; EC 2.7.1.2): B6K69_RS02440 (WP_108644742.1, 325 aa)
- Pgi, Glucose-6-phosphate isomerase (COG0166; EC 5.3.1.9): B6K69_RS02540 (WP_108642662.1, 535 aa)
- RbsK, 6-phosphofructokinase, ribokinase family (COG0524; EC 2.7.1.11): B6K69_RS00315 (WP_108642371.1, 307 aa), B6K69_RS00740 (WP_108642427.1, 635 aa), B6K69_RS02015 (WP_108644733.1, 297 aa), B6K69_RS07465 (WP_107672212.1, 327 aa), B6K69_RS09325 (WP_164681921.1, 306 aa), B6K69_RS09335 (WP_164681922.1, 107 aa), B6K69_RS14460 (WP_108644287.1, 307 aa), B6K69_RS17755 (WP_108645066.1, 294 aa)
- Fba, Fructose bisphosphate aldolase, class II (COG0191; EC 4.1.2.13): B6K69_RS09515 (WP_108643610.1, 352 aa)
- Fba1, Fructose bisphosphate aldolase, class I (COG3588; EC 4.1.2.13): B6K69_RS01105 (WP_108642473.1, 297 aa)
- TpiA, Triosephosphate isomerase (COG0149; EC 5.3.1.1): B6K69_RS03230 (WP_108642760.1, 247 aa)
- GapA, Glyceraldehyde-3-phosphate dehydrogenase (COG0057; EC 1.2.1.12): B6K69_RS02315 (WP_108644739.1, 333 aa), B6K69_RS09520 (WP_108643611.1, 333 aa), B6K69_RS13215 (WP_108644106.1, 335 aa)
- Pgk, 3-phosphoglycerate kinase (COG0126; EC 2.7.2.3): B6K69_RS01110 (WP_108642474.1, 396 aa)
- GpmI, Phosphoglycerate mutase, BPG-independent (COG0696; EC 5.4.2.12): B6K69_RS09090 (WP_108643550.1, 507 aa)
- Eno, Enolase (COG0148; EC 4.2.1.11): B6K69_RS02285 (WP_107674871.1, 425 aa)
- PykF, Pyruvate kinase (COG0469; EC 2.7.1.40): B6K69_RS09805 (WP_107672492.1, 481 aa), B6K69_RS17125 (WP_108644666.1, 491 aa)
Not found in this genome: Hxk (COG5026), OxdD (COG2140), PfkA (COG0205), Pfk2 (COG4809), FbaB (COG1830), GpmA (COG0588), ApgM (COG3635)
